(R)-pantothenate biosynthesis in Juglans regia

Class: Cofactor biosynthesis. Proteins placed by automatic annotation (unreviewed entries).

Sub-pathway: (R)-pantoate from 3-methyl-2-oxobutanoate
Step 1 of 2: 3-methyl-2-oxobutanoate hydroxymethyltransferase (EC 2.1.2.11). Genes: LOC108998105 (A0A6P9DXC6)
  (6R)-5,10-methylene-5,6,7,8-tetrahydrofolate + 3-methyl-2-oxobutanoate + H2O = 2-dehydropantoate + (6S)-5,6,7,8-tetrahydrofolate [RHEA:11824]

Sub-pathway: (R)-pantothenate from (R)-pantoate and beta-alanine
Step 1 of 1: pantoate--beta-alanine ligase (AMP-forming) (EC 6.3.2.1). Genes: LOC108991706 (A0A2I4EQE2)
  (R)-pantoate + beta-alanine + ATP = (R)-pantothenate + AMP + diphosphate + H(+) [RHEA:10912]
